Exchange and demand reactions in Legionella nautarum ATCC 49506
Subsystem of EMBL GEMs Legionella nautarum ATCC 49506, a genome-scale metabolic model of Legionella nautarum ATCC 49506. It holds 123 reactions.

Boundary reactions, extracellular space, both ways: D-Glucose; H2O; H+; 2-Oxobutanoate; 2-Phosphoglycolate; L-Leucine; 4-Hydroxybenzaldehyde; Chloride; 5-Methylthio-D-ribose; 6-Phospho-D-gluconate; L-Arabinose; 4-Aminobutanoate; Acetoacetate; Acetaldehyde; Acetate; Choline; Phosphate; Ammonium; Adenine; 2-Oxoglutarate; L-Malate; L-Glutamine; L-Serine; L-Arginine; Allantoin; Fe3+; L-Lysine; Ornithine; L-Aspartate; Arsenite; Arsenate; Potassium; L-Proline; Methanol; Butanol; Butyrate (n-C4:0); Benzaldehyde; Benzoate; Calcium; Catechol; Choline sulfate; Citrate; Magnesium; Mn2+; Co2+; Zinc; Succinate; Formate; CO2; L-Carnitine; Cu2+; Cu+; O2; L-Glutamate; Diacetyl; Decanoate (n-C10:0); D-Galacturonate; Ethanolamine; Ethanol; H2; Formaldehyde; Fe2+; D-Fructose; Fumarate; D-Glucose 1-phosphate; Sn-Glycero-3-phosphocholine; Sn-Glycero-3-phosphoethanolamine; Sn-Glycero-3-phospho-1-inositol; Glycerophosphoserine; D-Galactose; D-Galactarate; Reduced glutathione; D-Glucarate; D-Glucuronate; Glycerol 3-phosphate; Glycine betaine; Glycerol 2-phosphate; (R)-Glycerate; Glycerol; Oxidized glutathione; Hydrogen peroxide; Guanine; Hydrogen sulfide; 3-hydroxycinnamic acid; L-Histidine; 4-Hydroxyphenylacetate; Hypoxanthine; Hexanoate (n-C6:0); L-Isoleucine; Myo-Inositol; KDO(2)-lipid IV(A); KDO(2)-lipid (A); D-Mannose 1-phosphate; L-Methionine; Nitrous oxide; Nitrite; Nitrate; Nitric oxide; Undecaprenyl diphosphate galactose-rhamnose-mannose-abequose-acetyl; Octanoate (n-C8:0); Propionate (n-C3:0); 1-Propanol; L-Prolinylglycine; Putrescine; Pyruvate; Sulfate; L-Tyrosine; L-Valine; Spermidine; D-Ribose; Sulfite; Sulfur; Thiamin; Trimethylamine; Trimethylamine N-oxide; Toluene; Thiosulfate; Xanthine.
Boundary reactions, cytosol, leaves the system: 2-Octaprenyl-6-hydroxyphenol; 4-Hydroxy-benzyl alcohol; 5'-deoxyribose; Heme O; Lipoate (protein bound).